Fatty acids biosynthesis in Terasakiella SH-1

Genome GCF_004564135.1 (Alphaproteobacteria); 15 of 15 orthologous groups present.

- AccA, Acetyl-CoA carboxylase alpha subunit (COG0825; EC 6.4.1.2): E4K71_RS10500 (WP_135079329.1, 319 aa)
- AccB, Biotin carboxyl carrier protein (COG0511): E4K71_RS05770 (WP_135077640.1, 149 aa)
- AccC, Biotin carboxylase (COG0439; EC 6.3.4.14): E4K71_RS05765 (WP_135077638.1, 447 aa)
- AccD, Acetyl-CoA carboxylase beta subunit (COG0777; EC 6.4.1.2): E4K71_RS14885 (WP_135080962.1, 341 aa)
- FabD, Malonyl CoA-acyl carrier protein transacylase (COG0331; EC 2.3.1.39): E4K71_RS09985 (WP_135079141.1, 313 aa)
- FabH, 3-oxoacyl-[acyl-carrier-protein] synthase III (COG0332; EC 2.3.1.41;EC 2.3.1.180): E4K71_RS06200 (WP_135077788.1, 322 aa)
- FabG, 3-oxoacyl-[acyl-carrier-protein] reductase (COG1028; EC 1.1.1.100): E4K71_RS01630 (WP_135075589.1, 251 aa), E4K71_RS03220 (WP_206201980.1, 254 aa), E4K71_RS03405 (WP_135076574.1, 247 aa), E4K71_RS04485 (WP_135077162.1, 242 aa), E4K71_RS09980 (WP_135079139.1, 246 aa), E4K71_RS10070 (WP_135079171.1, 237 aa), E4K71_RS12915 (WP_135080198.1, 260 aa), E4K71_RS14115 (WP_135080669.1, 240 aa), E4K71_RS17255 (WP_135082119.1, 252 aa), E4K71_RS18070 (WP_135081928.1, 244 aa)
- FabA, 3-hydroxymyristoyl/3-hydroxydecanoyl-[acyl carrier protein] dehydratase (COG0764; EC 4.2.1.59): E4K71_RS06695 (WP_135077962.1, 151 aa)
- FabI, Enoyl-[acyl-carrier-protein] reductase (COG0623; EC 1.3.1.9): E4K71_RS04035 (WP_135076936.1, 269 aa), E4K71_RS10330 (WP_135079266.1, 256 aa)
- FabB, 3-oxoacyl-[acyl-carrier-protein] synthase (COG0304; EC 2.3.1.41): E4K71_RS09970 (WP_135079135.1, 419 aa)
- PaaJ, Acetyl-CoA acetyltransferase (COG0183; EC 2.3.1.9): E4K71_RS05535 (WP_135077549.1, 396 aa), E4K71_RS08070 (WP_135078445.1, 375 aa), E4K71_RS11460 (WP_135079683.1, 401 aa), E4K71_RS14110 (WP_135080667.1, 391 aa)
- FadB, 3-hydroxyacyl-CoA dehydrogenase (COG1250; EC 1.1.1.35): E4K71_RS08065 (WP_135078443.1, 775 aa), E4K71_RS11450 (WP_135079679.1, 513 aa), E4K71_RS15250 (WP_135081098.1, 293 aa)
- CaiD, Enoyl-CoA hydratase/carnithine racemase (COG1024; EC 4.2.1.17;EC 4.2.1.149): E4K71_RS04225 (WP_135077034.1, 267 aa), E4K71_RS05555 (WP_135077557.1, 262 aa), E4K71_RS06315 (WP_135077824.1, 259 aa), E4K71_RS08065 (WP_135078443.1, 775 aa), E4K71_RS11440 (WP_206201903.1, 267 aa), E4K71_RS11445 (WP_135079677.1, 263 aa), E4K71_RS15530 (WP_135081183.1, 267 aa), E4K71_RS18095 (WP_135081933.1, 258 aa)
- CaiA, Acyl-CoA dehydrogenase (COG1960; EC 1.3.99.-): E4K71_RS00465 (WP_135074964.1, 387 aa), E4K71_RS03890 (WP_135076857.1, 594 aa), E4K71_RS05530 (WP_135077547.1, 390 aa), E4K71_RS05540 (WP_135077551.1, 378 aa), E4K71_RS08060 (WP_135078441.1, 594 aa), E4K71_RS13365 (WP_135080391.1, 392 aa), E4K71_RS15230 (WP_135081090.1, 553 aa)
- AcpP, Acyl carrier protein (COG0236): E4K71_RS02585 (WP_135076139.1, 83 aa), E4K71_RS09975 (WP_135079137.1, 77 aa)
